A KEGG organism pathway
Organism: Alicyclobacillus fastidiosus (Prokaryotes > Bacteria > Bacilli > Alicyclobacillus)
Genes are placed on KEGG's reference pathway by orthology. The organism may not use every step.

[Reactions]
  UDP-N-acetyl-alpha-D-glucosamine => UDP-N-acetyl-3-(1-carboxyvinyl)-D-glucosamine. Phosphoenolpyruvate + UDP-N-acetyl-alpha-D-glucosamine <=> UDP-N-acetyl-3-(1-carboxyvinyl)-D-glucosamine + Orthophosphate (R00660, EC 2.5.1.7). Catalysed by UDP-N-acetylglucosamine 1-carboxyvinyltransferase: murA (NZD89_19150), murA (NZD89_27125).
  UDP-N-acetyl-3-(1-carboxyvinyl)-D-glucosamine => UDP-N-acetylmuramate. UDP-N-acetylmuramate + NAD+ <=> UDP-N-acetyl-3-(1-carboxyvinyl)-D-glucosamine + NADH + H+ (R03191, EC 1.3.1.98). Catalysed by UDP-N-acetylmuramate dehydrogenase: murB (NZD89_19155).
  UDP-N-acetylmuramate => UDP-N-acetylmuramoyl-L-alanine. ATP + UDP-N-acetylmuramate + L-Alanine <=> ADP + Orthophosphate + UDP-N-acetylmuramoyl-L-alanine (R03193, EC 6.3.2.8). Catalysed by UDP-N-acetylmuramate--alanine ligase: murC (NZD89_13190).
  UDP-N-acetylmuramoyl-L-alanine => UDP-N-acetylmuramoyl-L-alanyl-D-glutamate. ATP + UDP-N-acetylmuramoyl-L-alanine + D-Glutamate <=> ADP + Orthophosphate + UDP-N-acetylmuramoyl-L-alanyl-D-glutamate (R02783, EC 6.3.2.9). Catalysed by UDP-N-acetylmuramoylalanine--D-glutamate ligase: murD (NZD89_19170).
  UDP-N-acetylmuramoyl-L-alanyl-gamma-D-glutamyl-L-lysine + D-Alanyl-D-alanine => UDPMurNAc(oyl-L-Ala-D-gamma-Glu-L-Lys-D-Ala-D-Ala). ATP + UDP-N-acetylmuramoyl-L-alanyl-gamma-D-glutamyl-L-lysine + D-Alanyl-D-alanine <=> ADP + Orthophosphate + UDPMurNAc(oyl-L-Ala-D-gamma-Glu-L-Lys-D-Ala-D-Ala) (R04573, EC 6.3.2.10). Catalysed by UDP-N-acetylmuramoyl-tripeptide--D-alanyl-D-alanine ligase: NZD89_14845.
  UDPMurNAc(oyl-L-Ala-D-gamma-Glu-L-Lys-D-Ala-D-Ala) + di-trans,poly-cis-Undecaprenyl phosphate => MurAc(oyl-L-Ala-D-gamma-Glu-L-Lys-D-Ala-D-Ala)-diphospho-undecaprenol. UDPMurNAc(oyl-L-Ala-D-gamma-Glu-L-Lys-D-Ala-D-Ala) + di-trans,poly-cis-Undecaprenyl phosphate <=> UMP + MurAc(oyl-L-Ala-D-gamma-Glu-L-Lys-D-Ala-D-Ala)-diphospho-undecaprenol (R05629, EC 2.7.8.13). Catalysed by phospho-N-acetylmuramoyl-pentapeptide-transferase: mraY (NZD89_19175).
  MurAc(oyl-L-Ala-D-gamma-Glu-L-Lys-D-Ala-D-Ala)-diphospho-undecaprenol => Undecaprenyl-diphospho-N-acetylmuramoyl-(N-acetylglucosamine)-L-alanyl-gamma-D-glutamyl-L-lysyl-D-alanyl-D-alanine. MurAc(oyl-L-Ala-D-gamma-Glu-L-Lys-D-Ala-D-Ala)-diphospho-undecaprenol + UDP-N-acetyl-alpha-D-glucosamine <=> Undecaprenyl-diphospho-N-acetylmuramoyl-(N-acetylglucosamine)-L-alanyl-gamma-D-glutamyl-L-lysyl-D-alanyl-D-alanine + UDP (R05662, EC 2.4.1.227). Catalysed by UDP-N-acetylglucosamine--N-acetylmuramyl-(pentapeptide) pyrophosphoryl-undecaprenol N-acetylglucosamine transferase: murG (NZD89_19160).
  Undecaprenyl-diphospho-N-acetylmuramoyl-(N-acetylglucosamine)-L-alanyl-gamma-D-glutamyl-L-lysyl-D-alanyl-D-alanine => Undecaprenyl-diphospho-N-acetylmuramoyl-(N-acetylglucosamine)-L-alanyl-D-isoglutaminyl-L-lysyl-D-alanyl-D-alanine. ATP + Undecaprenyl-diphospho-N-acetylmuramoyl-(N-acetylglucosamine)-L-alanyl-gamma-D-glutamyl-L-lysyl-D-alanyl-D-alanine + Ammonia <=> ADP + Orthophosphate + Undecaprenyl-diphospho-N-acetylmuramoyl-(N-acetylglucosamine)-L-alanyl-D-isoglutaminyl-L-lysyl-D-alanyl-D-alanine (R05030, EC 6.3.5.13). Catalysed by lipid II isoglutaminyl synthase (glutamine-hydrolysing): NZD89_21140; lipid II isoglutaminyl synthase (glutamine-hydrolysing): NZD89_21135.
  UDP-N-acetylmuramoyl-L-alanyl-D-glutamate => UDP-N-acetylmuramoyl-L-alanyl-gamma-D-glutamyl-meso-2,6-diaminopimelate. ATP + UDP-N-acetylmuramoyl-L-alanyl-D-glutamate + meso-2,6-Diaminoheptanedioate <=> ADP + Orthophosphate + UDP-N-acetylmuramoyl-L-alanyl-gamma-D-glutamyl-meso-2,6-diaminopimelate (R02788, EC 6.3.2.13). Catalysed by UDP-N-acetylmuramoyl-L-alanyl-D-glutamate--2,6-diaminopimelate ligase: NZD89_19180.
  UDP-N-acetylmuramoyl-L-alanyl-gamma-D-glutamyl-meso-2,6-diaminopimelate + D-Alanyl-D-alanine => UDP-N-acetylmuramoyl-L-alanyl-D-glutamyl-6-carboxy-L-lysyl-D-alanyl-D-alanine. ATP + UDP-N-acetylmuramoyl-L-alanyl-gamma-D-glutamyl-meso-2,6-diaminopimelate + D-Alanyl-D-alanine <=> ADP + Orthophosphate + UDP-N-acetylmuramoyl-L-alanyl-D-glutamyl-6-carboxy-L-lysyl-D-alanyl-D-alanine (R04617, EC 6.3.2.10). Catalysed by UDP-N-acetylmuramoyl-tripeptide--D-alanyl-D-alanine ligase: NZD89_14845.
  UDP-N-acetylmuramoyl-L-alanyl-D-glutamyl-6-carboxy-L-lysyl-D-alanyl-D-alanine + di-trans,poly-cis-Undecaprenyl phosphate => Undecaprenyl-diphospho-N-acetylmuramoyl-L-alanyl-D-glutamyl-meso-2,6-diaminopimeloyl-D-alanyl-D-alanine. UDP-N-acetylmuramoyl-L-alanyl-D-glutamyl-6-carboxy-L-lysyl-D-alanyl-D-alanine + di-trans,poly-cis-Undecaprenyl phosphate <=> UMP + Undecaprenyl-diphospho-N-acetylmuramoyl-L-alanyl-D-glutamyl-meso-2,6-diaminopimeloyl-D-alanyl-D-alanine (R05630, EC 2.7.8.13). Catalysed by phospho-N-acetylmuramoyl-pentapeptide-transferase: mraY.
  Undecaprenyl-diphospho-N-acetylmuramoyl-L-alanyl-D-glutamyl-meso-2,6-diaminopimeloyl-D-alanyl-D-alanine => Undecaprenyl-diphospho-N-acetylmuramoyl-(N-acetylglucosamine)-L-alanyl-D-glutamyl-meso-2,6-diaminopimeloyl-D-alanyl-D-alanine. Undecaprenyl-diphospho-N-acetylmuramoyl-L-alanyl-D-glutamyl-meso-2,6-diaminopimeloyl-D-alanyl-D-alanine + UDP-N-acetyl-alpha-D-glucosamine <=> Undecaprenyl-diphospho-N-acetylmuramoyl-(N-acetylglucosamine)-L-alanyl-D-glutamyl-meso-2,6-diaminopimeloyl-D-alanyl-D-alanine + UDP (R05032, EC 2.4.1.227). Catalysed by UDP-N-acetylglucosamine--N-acetylmuramyl-(pentapeptide) pyrophosphoryl-undecaprenol N-acetylglucosamine transferase: murG.
  UDP-N-acetyl-3-(1-carboxyvinyl)-D-glucosamine => UDP-N-acetylmuramate. UDP-N-acetylmuramate + NADP+ <=> UDP-N-acetyl-3-(1-carboxyvinyl)-D-glucosamine + NADPH + H+ (R03192, EC 1.3.1.98). Catalysed by UDP-N-acetylmuramate dehydrogenase: murB.
  D-Alanine <=> D-Alanyl-D-alanine. ATP + 2 D-Alanine <=> ADP + Orthophosphate + D-Alanyl-D-alanine (R01150, EC 6.3.2.4). Catalysed by D-alanine-D-alanine ligase: NZD89_14840.
  trans,trans-Farnesyl diphosphate => di-trans,poly-cis-Undecaprenyl diphosphate. trans,trans-Farnesyl diphosphate + 8 Isopentenyl diphosphate <=> di-trans,poly-cis-Undecaprenyl diphosphate + 8 Diphosphate (R06447, EC 2.5.1.31). Catalysed by undecaprenyl diphosphate synthase: NZD89_17560.
  di-trans,poly-cis-Undecaprenyl diphosphate => di-trans,poly-cis-Undecaprenyl phosphate. di-trans,poly-cis-Undecaprenyl diphosphate + H2O <=> di-trans,poly-cis-Undecaprenyl phosphate + Orthophosphate (R05627, EC 3.6.1.27). Catalysed by undecaprenyl-diphosphatase: NZD89_14725, NZD89_26020; undecaprenyl-diphosphatase: NZD89_12845.

[Other genes on the map]
  NZD89_26350: transglycosylase domain-containing protein [K12555; EC 2.4.99.28, 3.4.16.4]
  NZD89_27385: PBP1A family penicillin-binding protein [K21464; EC 2.4.99.28, 3.4.16.4]
  spoVE (NZD89_19165): stage V sporulation protein E [K03588; EC 2.4.99.28]
  NZD89_21105: putative lipid II flippase FtsW [K03588; EC 2.4.99.28]
  NZD89_21090: rod shape-determining protein RodA [K05837; EC 2.4.99.28]
  NZD89_06180: penicillin-binding transpeptidase domain-containing protein [K05515; EC 3.4.16.4]
  NZD89_21215: penicillin-binding transpeptidase domain-containing protein [K05515; EC 3.4.16.4]
  NZD89_19185: stage V sporulation protein D [K08384]
  NZD89_13720: D-alanyl-D-alanine carboxypeptidase [K07258; EC 3.4.16.4]
  NZD89_26355: serine hydrolase [K07258; EC 3.4.16.4]

The pathway described above: Peptidoglycan biosynthesis - Alicyclobacillus fastidiosus
KEGG pathway afas00550
Class: Metabolism > Glycan biosynthesis and metabolism
